Lelliottia_amnigena_S47_bc47_testmultiplegenomes (TheMEMOLab/SalmonMicrobialGenomeAtlas_SMGA): Ubiquinone and other terpenoid-quinone biosynthesis
Organism: Lelliottia amnigena
17 reactions and 35 genes.
The model file names no subsystems; reactions are grouped by the subsystem or pathway that their identifiers have in BiGG, VMH, KEGG or MetaCyc, so a group may be only a fragment of its pathway.

1. L tyrosine 2 oxoglutarate aminotransferase, EC 2.6.1.1, 2.6.1.5, 2.6.1.57
   2-Oxoglutarate + L-Tyrosine <-> L-Glutamate + 3-(4-Hydroxyphenyl)pyruvate  (cytosol)
   Genes: (Lelliottia_amnigena_S47_bc47__testmultiplegenomes.RAST.CDS.3554 or Lelliottia_amnigena_S47_bc47__testmultiplegenomes.RAST.CDS.3555) or (Lelliottia_amnigena_S47_bc47__testmultiplegenomes.RAST.CDS.3555 or Lelliottia_amnigena_S47_bc47__testmultiplegenomes.RAST.CDS.3554) or (Lelliottia_amnigena_S47_bc47__testmultiplegenomes.RAST.CDS.2790 or Lelliottia_amnigena_S47_bc47__testmultiplegenomes.RAST.CDS.1512 or Lelliottia_amnigena_S47_bc47__testmultiplegenomes.RAST.CDS.1514 or Lelliottia_amnigena_S47_bc47__testmultiplegenomes.RAST.CDS.2792 or Lelliottia_amnigena_S47_bc47__testmultiplegenomes.RAST.CDS.2644 or Lelliottia_amnigena_S47_bc47__testmultiplegenomes.RAST.CDS.2645 or Lelliottia_amnigena_S47_bc47__testmultiplegenomes.RAST.CDS.1513 or Lelliottia_amnigena_S47_bc47__testmultiplegenomes.RAST.CDS.2260 or Lelliottia_amnigena_S47_bc47__testmultiplegenomes.RAST.CDS.3268 or Lelliottia_amnigena_S47_bc47__testmultiplegenomes.RAST.CDS.2806 or Lelliottia_amnigena_S47_bc47__testmultiplegenomes.RAST.CDS.2791) or (Lelliottia_amnigena_S47_bc47__testmultiplegenomes.RAST.CDS.566 or Lelliottia_amnigena_S47_bc47__testmultiplegenomes.RAST.CDS.567 or Lelliottia_amnigena_S47_bc47__testmultiplegenomes.RAST.CDS.565)

2. chorismate pyruvate lyase 4 hydroxybenzoate forming, EC 4.1.3.40
   Chorismate -> Pyruvate + 4-Hydroxybenzoate  (cytosol)
   Genes: Lelliottia_amnigena_S47_bc47__testmultiplegenomes.RAST.CDS.3575

3. all trans octaprenyl diphosphate 4 hydroxybenzoate 3 octaprenyltransferase, EC 2.5.1.-, 2.5.1.39
   4-Hydroxybenzoate + All-trans-Octaprenyl diphosphate -> H+ + Diphosphate + 3-Octaprenyl-4-hydroxybenzoate  (cytosol)
   Genes: Lelliottia_amnigena_S47_bc47__testmultiplegenomes.RAST.CDS.3573 or Lelliottia_amnigena_S47_bc47__testmultiplegenomes.RAST.CDS.3574

4. 3 octaprenyl 4 hydroxybenzoate carboxy lyase, EC 4.1.1.-
   H+ + 3-Octaprenyl-4-hydroxybenzoate -> CO2 + 2-Octaprenylphenol  (cytosol)
   Genes: Lelliottia_amnigena_S47_bc47__testmultiplegenomes.RAST.CDS.4139

5. R04987, EC 1.14.13.-
   H+ + O2 + Nicotinamide adenine dinucleotide phosphate - reduced + 2-Octaprenylphenol -> H2O + Nicotinamide adenine dinucleotide phosphate + 2-Octaprenyl-6-hydroxyphenol  (cytosol)
   Genes: Lelliottia_amnigena_S47_bc47__testmultiplegenomes.RAST.CDS.4863 or Lelliottia_amnigena_S47_bc47__testmultiplegenomes.RAST.CDS.4864 or Lelliottia_amnigena_S47_bc47__testmultiplegenomes.RAST.CDS.4865

6. S adenosyl L methionine 3 all trans octaprenylbenzene 1 2 diol 2 O methyltransferase, EC 2.1.1.222
   S-Adenosyl-L-methionine + 2-Octaprenyl-6-hydroxyphenol <-> H+ + S-Adenosyl-L-homocysteine + 2-Octaprenyl-6-methoxyphenol  (cytosol)
   Genes: Lelliottia_amnigena_S47_bc47__testmultiplegenomes.RAST.CDS.359 or Lelliottia_amnigena_S47_bc47__testmultiplegenomes.RAST.CDS.359

7. R04989, EC 1.14.13.-
   O2 + Nicotinamide adenine dinucleotide phosphate - reduced + 2-Octaprenyl-6-methoxyphenol -> H2O + H+ + Nicotinamide adenine dinucleotide phosphate + 2-Octaprenyl-6-methoxy-1,4-benzoquinone  (cytosol)
   Genes: Lelliottia_amnigena_S47_bc47__testmultiplegenomes.RAST.CDS.4862

8. R_rxn03397, EC 2.1.1.201
   S-Adenosyl-L-methionine + 2-Octaprenyl-6-methoxy-1,4-benzoquinone -> H+ + S-Adenosyl-L-homocysteine + 2-Octaprenyl-3-methyl-6-methoxy-1,4-benzoquinone  (cytosol)
   Genes: Lelliottia_amnigena_S47_bc47__testmultiplegenomes.RAST.CDS.4131

9. 2 Octaprenyl 3 methyl 6 methoxy 1 4 benzoquinone NADPH2 oxygen oxidoreductase, EC 1.14.13.-
   H+ + O2 + Nicotinamide adenine dinucleotide phosphate - reduced + 2-Octaprenyl-3-methyl-6-methoxy-1,4-benzoquinone -> H2O + Nicotinamide adenine dinucleotide phosphate + ocmhmxbq  (cytosol)
   Genes: Lelliottia_amnigena_S47_bc47__testmultiplegenomes.RAST.CDS.2535

10. R05614, EC 2.1.1.64
   S-Adenosyl-L-methionine + ocmhmxbq <-> H+ + S-Adenosyl-L-homocysteine + Ubiquinone-8  (cytosol)
   Genes: Lelliottia_amnigena_S47_bc47__testmultiplegenomes.RAST.CDS.359 or Lelliottia_amnigena_S47_bc47__testmultiplegenomes.RAST.CDS.359

11. solanesyl diphosphate 4 hydroxybenzoate nonaprenyltransferase, EC 2.5.1.39
   4-Hydroxybenzoate + atnodp -> H+ + Diphosphate + nprnlhb  (cytosol)
   Genes: Lelliottia_amnigena_S47_bc47__testmultiplegenomes.RAST.CDS.3574 or Lelliottia_amnigena_S47_bc47__testmultiplegenomes.RAST.CDS.3573

12. chorismate hydroxymutase, EC 5.4.4.2, 5.4.99.6
   Chorismate <-> Isochorismate  (cytosol)
   Genes: Lelliottia_amnigena_S47_bc47__testmultiplegenomes.RAST.CDS.2617 or (Lelliottia_amnigena_S47_bc47__testmultiplegenomes.RAST.CDS.2617 or Lelliottia_amnigena_S47_bc47__testmultiplegenomes.RAST.CDS.342) or Lelliottia_amnigena_S47_bc47__testmultiplegenomes.RAST.CDS.342 or Lelliottia_amnigena_S47_bc47__testmultiplegenomes.RAST.CDS.2617

13. 2 succinyl 5 enolpyruvyl 6 hydroxy 3 cyclohexene 1 carboxylate synthase, EC 2.2.1.9
   H+ + 2-Oxoglutarate + Isochorismate -> CO2 + 2s5epchc  (cytosol)
   Genes: Lelliottia_amnigena_S47_bc47__testmultiplegenomes.RAST.CDS.343

14. 2 succinyl 6 hydroxy 2 4 cyclohexadiene 1 carboxylate synthase, EC 4.2.99.20
   2s5epchc -> Pyruvate + 2-Succinyl-6-hydroxy-2,4-cyclohexadiene-1-carboxylate  (cytosol)
   Genes: Lelliottia_amnigena_S47_bc47__testmultiplegenomes.RAST.CDS.344

15. 1R 6R 6 hydroxy 2 succinylcyclohexa 2 4 diene 1 carboxylate hydrolyase 2 succinylbenzoate forming, EC 4.2.1.113
   2-Succinyl-6-hydroxy-2,4-cyclohexadiene-1-carboxylate -> H2O + O-Succinylbenzoate  (cytosol)
   Genes: Lelliottia_amnigena_S47_bc47__testmultiplegenomes.RAST.CDS.346

16. O Succinylbenzoate CoA ligase AMP forming, EC 6.2.1.26
   ATP + Coenzyme A + O-Succinylbenzoate -> H+ + Diphosphate + AMP + O-Succinylbenzoyl-CoA  (cytosol)
   Genes: Lelliottia_amnigena_S47_bc47__testmultiplegenomes.RAST.CDS.347 or Lelliottia_amnigena_S47_bc47__testmultiplegenomes.RAST.CDS.348

17. 4 2 carboxyphenyl 4 oxobutanoyl CoA dehydratase cyclizing, EC 4.1.3.36
   H+ + O-Succinylbenzoyl-CoA -> H2O + dhnacoa  (cytosol)
   Genes: Lelliottia_amnigena_S47_bc47__testmultiplegenomes.RAST.CDS.345

Genes: Lelliottia_amnigena_S47_bc47__testmultiplegenomes.RAST.CDS.3554, Lelliottia_amnigena_S47_bc47__testmultiplegenomes.RAST.CDS.3555, Lelliottia_amnigena_S47_bc47__testmultiplegenomes.RAST.CDS.2790, Lelliottia_amnigena_S47_bc47__testmultiplegenomes.RAST.CDS.1512, Lelliottia_amnigena_S47_bc47__testmultiplegenomes.RAST.CDS.1514, Lelliottia_amnigena_S47_bc47__testmultiplegenomes.RAST.CDS.2792, Lelliottia_amnigena_S47_bc47__testmultiplegenomes.RAST.CDS.2644, Lelliottia_amnigena_S47_bc47__testmultiplegenomes.RAST.CDS.2645, Lelliottia_amnigena_S47_bc47__testmultiplegenomes.RAST.CDS.1513, Lelliottia_amnigena_S47_bc47__testmultiplegenomes.RAST.CDS.2260, Lelliottia_amnigena_S47_bc47__testmultiplegenomes.RAST.CDS.3268, Lelliottia_amnigena_S47_bc47__testmultiplegenomes.RAST.CDS.2806, Lelliottia_amnigena_S47_bc47__testmultiplegenomes.RAST.CDS.2791, Lelliottia_amnigena_S47_bc47__testmultiplegenomes.RAST.CDS.566, Lelliottia_amnigena_S47_bc47__testmultiplegenomes.RAST.CDS.567, Lelliottia_amnigena_S47_bc47__testmultiplegenomes.RAST.CDS.565, Lelliottia_amnigena_S47_bc47__testmultiplegenomes.RAST.CDS.3575, Lelliottia_amnigena_S47_bc47__testmultiplegenomes.RAST.CDS.2617, Lelliottia_amnigena_S47_bc47__testmultiplegenomes.RAST.CDS.342, Lelliottia_amnigena_S47_bc47__testmultiplegenomes.RAST.CDS.347, Lelliottia_amnigena_S47_bc47__testmultiplegenomes.RAST.CDS.348, Lelliottia_amnigena_S47_bc47__testmultiplegenomes.RAST.CDS.346, Lelliottia_amnigena_S47_bc47__testmultiplegenomes.RAST.CDS.4139, Lelliottia_amnigena_S47_bc47__testmultiplegenomes.RAST.CDS.4863, Lelliottia_amnigena_S47_bc47__testmultiplegenomes.RAST.CDS.4864, Lelliottia_amnigena_S47_bc47__testmultiplegenomes.RAST.CDS.4865, Lelliottia_amnigena_S47_bc47__testmultiplegenomes.RAST.CDS.359, Lelliottia_amnigena_S47_bc47__testmultiplegenomes.RAST.CDS.4862, Lelliottia_amnigena_S47_bc47__testmultiplegenomes.RAST.CDS.4131, Lelliottia_amnigena_S47_bc47__testmultiplegenomes.RAST.CDS.3573, Lelliottia_amnigena_S47_bc47__testmultiplegenomes.RAST.CDS.3574, Lelliottia_amnigena_S47_bc47__testmultiplegenomes.RAST.CDS.2535, Lelliottia_amnigena_S47_bc47__testmultiplegenomes.RAST.CDS.345, Lelliottia_amnigena_S47_bc47__testmultiplegenomes.RAST.CDS.343, Lelliottia_amnigena_S47_bc47__testmultiplegenomes.RAST.CDS.344